3-deoxy-D-manno-octulosonate biosynthesis in Alcanivorax hongdengensis A-11-3

Class: Carbohydrate biosynthesis. Proteins placed by automatic annotation (unreviewed entries).

Sub-pathway: 3-deoxy-D-manno-octulosonate from D-ribulose 5-phosphate
Step 2 of 3: 3-deoxy-8-phosphooctulonate synthase (EC 2.5.1.55). Genes: kdsA (A11A3_05504, L0WE61)
  D-arabinose 5-phosphate + phosphoenolpyruvate + H2O = 3-deoxy-alpha-D-manno-2-octulosonate-8-phosphate + phosphate [RHEA:14053]
